# Protein modification > phosphorylation > TKL protein kinase superfamily > protein kinase (Crinkly-like)

Organism: Solanum lycopersicum
Source: MapMan bin assignment (PLAZA 5.0)

Genes assigned to this bin (4):
LOC101250181, LOC101250601, Solyc09g007750.4, Solyc11g044940.1

Identifier: 18.4.1.26
Parent bin: Protein modification > phosphorylation > TKL protein kinase superfamily
